1-deoxy-D-xylulose 5-phosphate biosynthesis in Adhaeribacter swui

Class: Metabolic intermediate biosynthesis. Proteins placed by automatic annotation (unreviewed entries).

Sub-pathway: 1-deoxy-D-xylulose 5-phosphate from D-glyceraldehyde 3-phosphate and pyruvate
Step 1 of 1: 1-deoxy-D-xylulose-5-phosphate synthase (EC 2.2.1.7). Genes: dxs (HUW51_02750, A0A7G7G3G0)
  D-glyceraldehyde 3-phosphate + pyruvate + H(+) = 1-deoxy-D-xylulose 5-phosphate + CO2 [RHEA:12605]
